Gut microbiome atlas model msp_1568: Ubiquinone and other terpenoid-quinone biosynthesis
Organism: unclassified Prevotella (metagenomic species pangenome msp_1568)
10 reactions.
The model file names no subsystems; reactions are grouped by the subsystem or pathway that their identifiers have in BiGG, VMH, KEGG or MetaCyc, so a group may be only a fragment of its pathway.

1. L-Tyrosine:2-oxoglutarate aminotransferase, EC 2.6.1.1, 2.6.1.1, 2.6.1.9, 2.6.1.5, 2.6.1.57, 2.6.1.9
   2-Oxoglutarate + L-Tyrosine <-> L-Glutamate + p-hydroxyphenylpyruvate  (cytosol)

2. Chorismate hydroxymutase, EC 5.4.4.2, 5.4.99.6
   Chorismate <-> Isochorismate  (cytosol)

3. 2-succinyl-5-enolpyruvyl-6-hydroxy-3-cyclohexene-1-carboxylate, EC 2.2.1.9
   2-Oxoglutarate + H+ + Isochorismate -> CO2 + 2-Succinyl-5-enolpyruvyl-6-hydroxy-3-cyclohexene-1-carboxylate  (cytosol)

4. 2-succinyl-6-hydroxy-2,4-cyclohexadiene-1-carboxylate synthase, EC 4.2.99.20
   2-Succinyl-5-enolpyruvyl-6-hydroxy-3-cyclohexene-1-carboxylate -> Pyruvate + SHCHC  (cytosol)

5. O-succinylbenzoate-CoA synthase, EC 4.2.1.-, 4.2.1.113
   SHCHC -> H2O + Succinylbenzoate  (cytosol)

6. rxn03397, EC 2.1.1.-
   S-Adenosyl-L-methionine + 2-Octaprenyl-6-methoxy-1,4-benzoquinone -> S-Adenosyl-homocysteine + H+ + 2-Octaprenyl-3-methyl-6-methoxy-1,4-benzoquinone  (cytosol)

7. rxn04674, EC 2.1.1.-
   S-Adenosyl-L-methionine + Demethylphylloquinone -> S-Adenosyl-homocysteine + H+ + Vitamin K1  (cytosol)

8. rxn05024, EC 4.1.3.36
   H+ + Succinylbenzoyl-CoA -> H2O + 1,4-Dihydroxy-2-naphthoyl-CoA  (cytosol)

9. rxn05023, EC 3.1.2.-
   H2O + 1,4-Dihydroxy-2-naphthoyl-CoA -> CoA + H+ + 1-4-Dihydroxy-2-naphthoate  (cytosol)

10. s-adenosylmethione:2-demethylmenaquinol methyltransferase, EC 2.1.1.-
   S-Adenosyl-L-methionine + H+ + 2dmmq7 -> S-Adenosyl-homocysteine + mql7  (cytosol)